Translation factors in Thalassococcus S3

Genome GCF_004216475.1 (Alphaproteobacteria); 10 of 21 orthologous groups present.

- TufA, Translation elongation factor EF-Tu, a GTPase (COG0050): CFI11_RS02280 (WP_130402659.1, 391 aa)
- Pth, Peptidyl-tRNA hydrolase (COG0193; EC 3.1.1.29): CFI11_RS05895 (WP_130403995.1, 230 aa)
  an N-acyl-L-alpha-aminoacyl-tRNA + H2O = an N-acyl-L-amino acid + a tRNA + H(+)
- PrfA, Protein chain release factor RF1 (COG0216): CFI11_RS10335 (WP_130409985.1, 351 aa)
- Efp, Translation elongation factor P (EF-P)/translation initiation factor 5A (eIF-5A) (COG0231): CFI11_RS16775 (WP_130407976.1, 187 aa)
- Tsf, Translation elongation factor EF-Ts (COG0264): CFI11_RS12020 (WP_130406240.1, 291 aa)
- InfC, Translation initiation factor IF-3 (COG0290): CFI11_RS09280 (WP_254449053.1, 211 aa)
- FusA, Translation elongation factor EF-G, a GTPase (COG0480): CFI11_RS02565 (WP_130402766.1, 705 aa)
- InfB, Translation initiation factor IF-2, a GTPase (COG0532): CFI11_RS23100 (WP_130409834.1, 825 aa)
- PrfB, Protein chain release factor PrfB (COG1186): CFI11_RS01090 (WP_130409891.1, 136 aa), CFI11_RS09495 (WP_130405314.1, 375 aa)
- PrfC, Peptide chain release factor RF-3 (COG4108): CFI11_RS09010 (WP_130405141.1, 535 aa)
Not found in this genome: SUI1 (COG0023), InfA (COG0361), SUI2 (COG1093), GCD2 (COG1184), eRF1 (COG1503), GCD7 (COG1601), TIF6 (COG1976), EFB1 (COG2092), SelB (COG3276), TEF1 (COG5256), GCD11 (COG5257)
